# Cell cycle organisation > mitosis and meiosis > meiotic recombination > DNA strand exchange > RAD51c-XRCC3 accessory DSB repair heterodimer

Organism: Tarenaya hassleriana
Source: MapMan bin assignment (PLAZA 5.0)

Cell cycle organisation > mitosis and meiosis > meiotic recombination > DNA strand exchange > RAD51c-XRCC3 accessory DSB repair heterodimer > component RAD51C (1):
THA.LOC104817238

Cell cycle organisation > mitosis and meiosis > meiotic recombination > DNA strand exchange > RAD51c-XRCC3 accessory DSB repair heterodimer > component XRCC3 (1):
- THA.LOC104813524

Identifier: 13.3.5.4.3
Parent bin: Cell cycle organisation > mitosis and meiosis > meiotic recombination > DNA strand exchange
Child terms with annotated genes: Cell cycle organisation > mitosis and meiosis > meiotic recombination > DNA strand exchange > RAD51c-XRCC3 accessory DSB repair heterodimer > component RAD51C (1); Cell cycle organisation > mitosis and meiosis > meiotic recombination > DNA strand exchange > RAD51c-XRCC3 accessory DSB repair heterodimer > component XRCC3 (1)
